A KEGG organism pathway
Organism: Euwallacea fornicatus (polyphagous shot-hole borer) (Eukaryotes > Animals > Insects > Coleoptera)
Projected from a reference pathway through KEGG orthologs, so not all of it need apply to this organism.
Only part of this genome's gene assignments is listed here.

## Interactions and regulation (reference wiring, genes placed by orthology)
- Mtl activates Pi3K92E/Pi3K21B.
- Pi3K92E/Pi3K21B indirectly activates Akt.
- Akt indirectly activates Rel.
- Myd88 activates Fadd and the complex of pll + 136342930 [IRAK4].
- Fadd activates Dredd.
- The complex of pll + 136342930 [IRAK4] activates 136346914 [TRAF6].
- 136346914 [TRAF6] activates 136350892 [MAP3K7].
- 136350892 [MAP3K7] activates IKKbeta, lic and 136339904 [MAP2K4]/136345940 [MAP2K7] by phosphorylation.
- IKKbeta phosphorylates cact.
- cact inhibits Rel.
- 136339904 [MAP2K4]/136345940 [MAP2K7] phosphorylates bsk.
- bsk phosphorylates Jra.
- lic phosphorylates 136350748 [P38].
- 136350748 [P38] activates Jra.
- Myd88 activates 136346914 [TRAF6].
- 136343315 [MAP3K7IP1] binds Tab2 and 136350892 [MAP3K7].
- IKKbeta activates Rel.
- 136346914 [TRAF6] activates 136350892 [MAP3K7].
- Dsor1 phosphorylates rl.
- rl activates Jra.
- Myd88 activates pll.
- 136342930 [IRAK4] binds 136346914 [TRAF6].
- 136342930 [IRAK4] activates pll by phosphorylation.

## Genes
- Pi3K92E (136343286): phosphatidylinositol-4,5-bisphosphate 3-kinase catalytic subunit alpha/beta/delta [K00922; EC 2.7.1.153]
- Fadd (136344147): FAS-associated death domain protein [K02373]
- Rel (136345747): nuclear factor NF-kappa-B p105 subunit [K02580]
- Pi3K21B (136350376): phosphoinositide-3-kinase regulatory subunit alpha/beta/delta [K02649]
- 136346914: TNF receptor-associated factor 6 [K03175; EC 2.3.2.27]
- Dsor1 (136350680): mitogen-activated protein kinase kinase 1 [K04368; EC 2.7.12.2]
- rl (136342913): mitogen-activated protein kinase 1/3 [K04371; EC 2.7.11.24]
- Mtl (136346423): ras-related C3 botulinum toxin substrate 1 [K04392]
- Dredd (136350212): caspase 8 [K04398; EC 3.4.22.61]
- 136343315: TAK1-binding protein 1 [K04403]
- Tab2 (136339975): TAK1-binding protein 2 [K04404]
- 136350892: mitogen-activated protein kinase kinase kinase 7 [K04427; EC 2.7.11.25]
- 136339904: mitogen-activated protein kinase kinase 4 [K04430; EC 2.7.12.2]
- 136345940: mitogen-activated protein kinase kinase 7 [K04431; EC 2.7.12.2]
- lic (136347424): mitogen-activated protein kinase kinase 3 [K04432; EC 2.7.12.2]
- bsk (136339953): mitogen-activated protein kinase 8/9/10 (c-Jun N-terminal kinase) [K04440; EC 2.7.11.24]
- 136350748: p38 MAP kinase [K04441; EC 2.7.11.24]
- Jra (136340200): transcription factor AP-1 [K04448]
- Akt (136343682): RAC serine/threonine-protein kinase [K04456; EC 2.7.11.1]
- Myd88 (136346579): myeloid differentiation primary response protein MyD88 [K04729]
- pll (136349292): interleukin-1 receptor-associated kinase 1 [K04730; EC 2.7.11.1]
- 136342930: interleukin-1 receptor-associated kinase 4 [K04733; EC 2.7.11.1]
- cact (136346451): NF-kappa-B inhibitor alpha [K04734]
- 136345851: toll-interacting protein [K05402]
- IKKepsilon (136339602): TANK-binding kinase 1 [K05410; EC 2.7.11.10]
- 136341533: TANK-binding kinase 1 [K05410; EC 2.7.11.10]
- IKKbeta (136343444): inhibitor of nuclear factor kappa-B kinase subunit beta [K07209; EC 2.7.11.10]

The pathway described above: Toll-like receptor signaling pathway - Euwallacea fornicatus (polyphagous shot-hole borer)
KEGG pathway efor04620
Class: Organismal Systems > Immune system

Specific families of pattern recognition receptors are responsible for detecting microbial pathogens and generating innate immune responses. Toll-like receptors (TLRs) are membrane-bound receptors identified as homologs of Toll in Drosophila. Mammalian TLRs are expressed on innate immune cells, such as macrophages and dendritic cells, and respond to the membrane components of Gram-positive or Gram-negative bacteria. Pathogen recognition by TLRs provokes rapid activation of innate immunity by inducing production of proinflammatory cytokines and upregulation of costimulatory molecules. TLR signaling pathways are separated into two groups: a MyD88-dependent pathway that leads to the production of proinflammatory cytokines with quick activation of NF-{kappa}B and MAPK, and a MyD88-independent pathway associated with the induction of IFN-beta and IFN-inducible genes, and maturation of dendritic cells with slow activation of NF-{kappa}B and MAPK.
